D-allose degradation in Vibrio sinensis

Class: Carbohydrate degradation. Proteins placed by automatic annotation (unreviewed entries).

Member. Genes: DZ860_01070 (A0A3A6QSF1)
  D-allulose 6-phosphate = keto-D-fructose 6-phosphate [RHEA:28426]
